# Butanoate metabolism - Nitrospira defluvii
KEGG pathway nde00650
Organism: Nitrospira defluvii (Prokaryotes > Bacteria > Nitrospirota > Nitrospira)
The steps and any description are KEGG's general ones. This genome's genes are matched to them by orthology.
Class: Metabolism > Carbohydrate metabolism

## Reactions
Acetyl-CoA <=> Acetoacetyl-CoA. 2 Acetyl-CoA <=> CoA + Acetoacetyl-CoA (R00238, EC 2.3.1.9). Catalysed by acetyl-CoA C-acetyltransferase: fadA (NIDE3104), atoB (NIDE3116).
(S)-3-Hydroxy-3-methylglutaryl-CoA => Acetoacetate + Acetyl-CoA. (S)-3-Hydroxy-3-methylglutaryl-CoA <=> Acetyl-CoA + Acetoacetate (R01360, EC 4.1.3.4). Catalysed by hydroxymethylglutaryl-CoA lyase: mvaB (NIDE3123).
Succinate <=> Fumarate. Quinone + Succinate <=> Hydroquinone + Fumarate (R02164, EC 1.3.5.1). Catalysed by succinate dehydrogenase flavoprotein subunit: sdhA (NIDE0310); succinate dehydrogenase iron-sulfur subunit: sdhB (NIDE2517); succinate dehydrogenase cytochrome b subunit: sdhE (NIDE2527).
Pyruvate => (S)-2-Acetolactate. (S)-2-Acetolactate + CO2 <=> 2 Pyruvate (R00226, EC 2.2.1.6). Catalysed by acetolactate synthase I/II/III large subunit: ilvI (NIDE0997), NIDE2332; acetolactate synthase I/III small subunit: ilvH (NIDE0998).
Pyruvate => Acetyl-CoA. 2 Reduced ferredoxin + Acetyl-CoA + CO2 + 2 H+ <=> 2 Oxidized ferredoxin + Pyruvate + CoA (R01196, EC 1.2.7.1). Catalysed by pyruvate ferredoxin oxidoreductase alpha subunit: forA (NIDE0827), porA (NIDE0971), vorA (NIDE3874); pyruvate ferredoxin oxidoreductase beta subunit: forB (NIDE0823), porB (NIDE0970), porB2-C (NIDE1464), forB2 (NIDE1465), vorB (NIDE3873); pyruvate ferredoxin oxidoreductase delta subunit: porE (NIDE0968); pyruvate ferredoxin oxidoreductase gamma subunit: forC (NIDE0824), porC (NIDE0969), vorCD (NIDE3875).
Crotonoyl-CoA <=> (S)-3-Hydroxybutanoyl-CoA. (S)-3-Hydroxybutanoyl-CoA <=> Crotonoyl-CoA + H2O (R03026, EC 4.2.1.17). Catalysed by 3-hydroxyacyl-CoA dehydrogenase / enoyl-CoA hydratase / 3-hydroxybutyryl-CoA epimerase: NIDE3103.
(S)-3-Hydroxybutanoyl-CoA <=> Acetoacetyl-CoA. (S)-3-Hydroxybutanoyl-CoA + NAD+ <=> Acetoacetyl-CoA + NADH + H+ (R01975, EC 1.1.1.35). Catalysed by 3-hydroxyacyl-CoA dehydrogenase / enoyl-CoA hydratase / 3-hydroxybutyryl-CoA epimerase: NIDE3103.
(S)-3-Hydroxybutanoyl-CoA <=> Acetoacetyl-CoA. (S)-3-Hydroxybutanoyl-CoA + NADP+ <=> Acetoacetyl-CoA + NADPH + H+ (R01976, EC 1.1.1.157). Catalysed by 3-hydroxybutyryl-CoA dehydrogenase: paaH (NIDE3117).
(S)-3-Hydroxybutanoyl-CoA <=> (R)-3-Hydroxybutanoyl-CoA (R03276, EC 5.1.2.3). Catalysed by 3-hydroxyacyl-CoA dehydrogenase / enoyl-CoA hydratase / 3-hydroxybutyryl-CoA epimerase: NIDE3103.

## Compounds on the reference map, across all species
Pyruvate; Acetyl-CoA; L-Glutamate; 2-Oxoglutarate; Succinate; Succinyl-CoA; Fumarate; Methanol; Butanoyl-CoA; Acetoacetate; Acetone; Succinate semialdehyde; Butanoic acid; Acetoacetyl-CoA; 4-Aminobutanoate; (S)-3-Hydroxy-3-methylglutaryl-CoA; (R)-Malate; Diacetyl; (R)-Acetoin; Crotonoyl-CoA; 4-Hydroxybutanoic acid; (R)-3-Hydroxybutanoate; (S)-3-Hydroxybutanoyl-CoA; Maleic acid; Butanal; (S)-Acetoin; Propan-2-ol; Vinylacetyl-CoA; Glutaconyl-1-CoA; Butanoylphosphate; 2-Hydroxyglutarate; (R,R)-Butane-2,3-diol; (S,S)-Butane-2,3-diol; 2-Hydroxyglutaryl-CoA; (R)-3-Hydroxybutanoyl-CoA; (R)-3-((R)-3-Hydroxybutanoyloxy)butanoate; (S)-2-Acetolactate; 1-Butanol; Poly-beta-hydroxybutyrate; 3-Butynoate; 3-Butyn-1-al; 3-Butyn-1-ol; 4-Hydroxybutyryl-CoA; Methyl acetate; meso-2,3-Butanediol; Propane; Butane

## Related pathways
Glycolysis / Gluconeogenesis; Citrate cycle (TCA cycle); Alanine, aspartate and glutamate metabolism; Arginine and proline metabolism; Pyruvate metabolism; Vitamin B6 metabolism
